Organism: Utricularia gibba
Source: MapMan bin assignment (PLAZA 5.0)

Genes assigned to this bin (1):
- unitig_699.g19676

MapMan bin: RNA biosynthesis > RNA polymerase II-dependent transcription > transcription co-activation > MEDIATOR complex > tail module > component MED14
Identifier: 15.3.4.4.3.4
Parent bin: RNA biosynthesis > RNA polymerase II-dependent transcription > transcription co-activation > MEDIATOR complex > tail module
